Fatty acid synthesis in Paucisalibacillus globulus DSM 18846
Subsystem of EMBL GEMs Paucisalibacillus globulus DSM 18846, a genome-scale metabolic model of Paucisalibacillus globulus DSM 18846. It holds 4 reactions and 2 genes.
The model file names no subsystems; reactions are grouped by the subsystem or pathway that their identifiers have in BiGG, VMH, KEGG or MetaCyc, so a group may be only a fragment of its pathway.

1. Fatty acid biosynthesis (n-C20:0)
   3 H+ + Malonyl-[acyl-carrier protein] + 2 Nicotinamide adenine dinucleotide phosphate - reduced + Octadecanoyl-ACP (n-C18:0ACP) → Acyl carrier protein + CO2 + H2O + 2 Nicotinamide adenine dinucleotide phosphate + Eicosanoyl-ACP (n-C20:0)  (cytosol)

2. B-ketoacyl synthetase (octadecanoate), EC 2.3.1.41
   Acetyl-CoA + 23 H+ + 8 Malonyl-CoA + 16 Nicotinamide adenine dinucleotide phosphate - reduced → 8 CO2 + 9 Coenzyme A + 7 H2O + 16 Nicotinamide adenine dinucleotide phosphate + Octadecanoate (n-C18:0)  (cytosol)
   Genes: WP_026905724.1 and WP_026908006.1

3. B-ketoacyl synthetase (n-C18:1)
   Acetyl-CoA + 22 H+ + 8 Malonyl-CoA + 15 Nicotinamide adenine dinucleotide phosphate - reduced → 8 CO2 + 9 Coenzyme A + 7 H2O + 15 Nicotinamide adenine dinucleotide phosphate + Octadecenoate (n-C18:1)  (cytosol)
   Genes: WP_026905724.1 and WP_026908006.1

4. B-ketoacyl synthetase (n-C16:1)
   Acetyl-CoA + 19 H+ + 7 Malonyl-CoA + 13 Nicotinamide adenine dinucleotide phosphate - reduced → 7 CO2 + 8 Coenzyme A + 6 H2O + Hexadecenoate (n-C16:1) + 13 Nicotinamide adenine dinucleotide phosphate  (cytosol)
   Genes: WP_026905724.1 and WP_026908006.1